Sulfur relay system - Parabacteroides goldsteinii
KEGG pathway pgol04122
Organism: Parabacteroides goldsteinii (Prokaryotes > Bacteria > Bacteroidota > Parabacteroides)
Derived from the reference map by orthology, which does not show that the pathway is active here.
Class: Genetic Information Processing > Folding, sorting and degradation

Genes
mnmA (K6V26_16880): tRNA 2-thiouridine(34) synthase MnmA [K00566; EC 2.8.1.13]
K6V26_01755: ThiF family adenylyltransferase [K21029; EC 2.7.7.80]
